Transport, Outer Membrane Porin in Erythrobacter citreus LAMA 915
Subsystem of EMBL GEMs Erythrobacter citreus LAMA 915, a genome-scale metabolic model of Erythrobacter citreus LAMA 915. It holds 51 reactions and 3 genes.
The model file names no subsystems; reactions are grouped by the subsystem or pathway that their identifiers have in BiGG, VMH, KEGG or MetaCyc, so a group may be only a fragment of its pathway.

1. Acetate transport via diffusion (extracellular to periplasm) (ACtex)
   Acetate [extracellular space] <=> Acetate [periplasm]
   Genes: QOZ97_RS10655 [WP_050601422_1]

2. D-alanyl-D-alanine (DalaDala) transport via diffusion (extracellular to periplasm) (ALAALAtex)
   D-Alanyl-D-alanine [extracellular space] <=> D-Alanyl-D-alanine [periplasm]

3. L-asparagine transport via diffusion (extracellular to periplasm) (ASNtex)
   L-Asparagine [extracellular space] <=> L-Asparagine [periplasm]

4. Butyrate transport via diffusion (extracellular to periplasm) (BUTtex)
   Butyrate (n-C4:0) [extracellular space] <=> Butyrate (n-C4:0) [periplasm]
   Genes: QOZ97_RS10655 [WP_050601422_1]

5. Calcium (Ca+2) transport via diffusion (extracellular to periplasm) (CA2tex), EC 3.6.3.8
   Calcium [extracellular space] <=> Calcium [periplasm]
   Genes: QOZ97_RS10655 [WP_050601422_1]

6. Cadmium (Cd+2) transport via diffusion (extracellular to periplasm) (CD2tex)
   Cadmium [extracellular space] <=> Cadmium [periplasm]
   Genes: QOZ97_RS10655 [WP_050601422_1]

7. Chloride (Cl-1) transport via diffusion (extracellular to periplasm) (CLtex)
   Chloride [extracellular space] <=> Chloride [periplasm]
   Genes: QOZ97_RS10655 [WP_050601422_1]

8. CO2 transport via diffusion (extracellular to periplasm) (CO2tex)
   CO2 [extracellular space] <=> CO2 [periplasm]
   Genes: QOZ97_RS10655 [WP_050601422_1]

9. Cobalt (Co+2) transport via diffusion (extracellular to periplasm) (COBALT2tex)
   Co2+ [extracellular space] <=> Co2+ [periplasm]
   Genes: QOZ97_RS10655 [WP_050601422_1]

10. Copper (Cu+2) transport via diffusion (extracellular to periplasm) (CU2tex)
   Cu2+ [extracellular space] <=> Cu2+ [periplasm]
   Genes: QOZ97_RS10655 [WP_050601422_1]

11. Copper (Cu+1) transport via diffusion (extracellular to periplasm) (CUtex)
   Cu+ [extracellular space] <=> Cu+ [periplasm]
   Genes: QOZ97_RS10655 [WP_050601422_1]

12. D-Alanine transport via diffusion (extracellular to periplasm) (DALAtex)
   D-Alanine [extracellular space] <=> D-Alanine [periplasm]

13. Decanoate transport via diffusion (extracellular to periplasm) (DCAtex)
   Decanoate (n-C10:0) [extracellular space] <=> Decanoate (n-C10:0) [periplasm]

14. Ethanolamine transport via diffusion (extracellular) (ETHAtex)
   Ethanolamine [extracellular space] <=> Ethanolamine [periplasm]

15. Ethanol transport via diffusion (extracellular to periplasm) (ETOHtex)
   Ethanol [extracellular space] <=> Ethanol [periplasm]
   Genes: QOZ97_RS10655 [WP_050601422_1]

16. Iron (II) transport via diffusion (extracellular to periplasm) (FE2tex)
   Fe2+ [extracellular space] <=> Fe2+ [periplasm]
   Genes: QOZ97_RS10655 [WP_050601422_1]

17. Iron (III) transport via diffusion (extracellular to periplasm) (FE3tex)
   Fe3+ [extracellular space] <=> Fe3+ [periplasm]
   Genes: QOZ97_RS10655 [WP_050601422_1]

18. Formamide transport via diffusion extracellular to periplasm (FOAMtex)
   Formamide [extracellular space] <=> Formamide [periplasm]

19. Formate transport via diffusion (extracellular to periplasm) (FORtex)
   Formate [extracellular space] <=> Formate [periplasm]
   Genes: QOZ97_RS10655 [WP_050601422_1]

20. Glycero-3-phosphocholine transport via diffusion (extracellular to periplasm) (G3PCtex)
   Sn-Glycero-3-phosphocholine [extracellular space] <=> Sn-Glycero-3-phosphocholine [periplasm]

21. Glycero-3-phosphoethanolamine transport via diffusion (extracellular to periplasm) (G3PEtex)
   Sn-Glycero-3-phosphoethanolamine [extracellular space] <=> Sn-Glycero-3-phosphoethanolamine [periplasm]

22. D-galactose transport via diffusion (extracellular to periplasm) (GALtex)
   D-Galactose [extracellular space] <=> D-Galactose [periplasm]

23. D-galacturonate transport via diffusion (extracellular to periplasm) (GALURtex)
   D-Galacturonate [extracellular space] <=> D-Galacturonate [periplasm]
   Genes: QOZ97_RS10655 [WP_050601422_1]

24. D-glucuronat transport via diffusion (extracellular to periplasm) (GLCURtex)
   D-Glucuronate [extracellular space] <=> D-Glucuronate [periplasm]
   Genes: QOZ97_RS10655 [WP_050601422_1]

25. Glycerol transport via diffusion (extracellular to periplasm) (GLYCtex)
   Glycerol [extracellular space] <=> Glycerol [periplasm]
   Genes: QOZ97_RS10655 [WP_050601422_1]

26. H2O transport via diffusion (extracellular to periplasm) (H2Otex)
   H2O [extracellular space] <=> H2O [periplasm]
   Genes: WP_050600358.1 or QOZ97_RS10655 [WP_050601422_1] or WP_083437445.1 (can also be spontaneous)

27. Hydrogen transport via diffusion (extracellular to periplasm) (H2tex)
   H2 [extracellular space] <=> H2 [periplasm]
   Genes: QOZ97_RS10655 [WP_050601422_1]

28. Proton transport via diffusion (extracellular to periplasm) (Htex)
   H+ [extracellular space] <=> H+ [periplasm]
   Genes: QOZ97_RS10655 [WP_050601422_1]

29. Hypoxanthine transport via diffusion (extracellular to periplasm) (HYXNtex)
   Hypoxanthine [extracellular space] <=> Hypoxanthine [periplasm]
   Genes: QOZ97_RS10655 [WP_050601422_1]

30. L-isoleucine transport via diffusion (extracellular to periplasm) (ILEtex)
   L-Isoleucine [extracellular space] <=> L-Isoleucine [periplasm]
   Genes: QOZ97_RS10655 [WP_050601422_1]

31. Potassium transport via diffusion (extracellular to periplasm) (Ktex)
   Potassium [extracellular space] <=> Potassium [periplasm]
   Genes: QOZ97_RS10655 [WP_050601422_1]

32. Lactose transport via diffusion (extracellular to periplasm) (LCTStex)
   Lactose [extracellular space] <=> Lactose [periplasm]

33. L-leucine transport via diffusion (extracellular to periplasm) (LEUtex)
   L-Leucine [extracellular space] <=> L-Leucine [periplasm]
   Genes: QOZ97_RS10655 [WP_050601422_1]

34. Methanol transport via diffusion (extracellular to periplasm) (MEOHtex)
   Methanol [extracellular space] <=> Methanol [periplasm]
   Genes: QOZ97_RS10655 [WP_050601422_1]

35. Magnesium (Mg+2) transport via diffusion (extracellular to periplasm) (MG2tex)
   Magnesium [extracellular space] <=> Magnesium [periplasm]
   Genes: QOZ97_RS10655 [WP_050601422_1]

36. Manganese (Mn+2) transport via diffusion (extracellular to periplasm) (MNtex)
   Mn2+ [extracellular space] <=> Mn2+ [periplasm]
   Genes: QOZ97_RS10655 [WP_050601422_1]

37. Sodium transport via diffusion (extracellular to periplasm) (NAtex)
   Sodium [extracellular space] <=> Sodium [periplasm]
   Genes: QOZ97_RS10655 [WP_050601422_1]

38. Ammonia transport via diffusion (extracellular to periplasm) (NH4tex)
   Ammonium [extracellular space] <=> Ammonium [periplasm]
   Genes: QOZ97_RS10655 [WP_050601422_1] (can also be spontaneous)

39. Nickel transport via diffusion (extracellular to periplasm) (NI2tex)
   Nickel [extracellular space] <=> Nickel [periplasm]
   Genes: QOZ97_RS10655 [WP_050601422_1]

40. Nitrite transport via diffusion (extracellular to periplasm) (NO2tex)
   Nitrite [extracellular space] <=> Nitrite [periplasm]
   Genes: QOZ97_RS10655 [WP_050601422_1]

41. Nitrate transport via diffusion (extracellular to periplasm) (NO3tex)
   Nitrate [extracellular space] <=> Nitrate [periplasm]
   Genes: QOZ97_RS10655 [WP_050601422_1]

42. Octanoate transport via diffusion (extracellular to periplasm) (OCTAtex)
   Octanoate (n-C8:0) [extracellular space] <=> Octanoate (n-C8:0) [periplasm]

43. Phosphate transport via diffusion (extracellular to periplasm) (PItex)
   Phosphate [extracellular space] <=> Phosphate [periplasm]
   Genes: QOZ97_RS10655 [WP_050601422_1]

44. Propionate transport via diffusion (PPAtex)
   Propionate (n-C3:0) [extracellular space] <=> Propionate (n-C3:0) [periplasm]
   Genes: QOZ97_RS10655 [WP_050601422_1]

45. L-Prolinylglycine transport via diffusion (extracellular to periplasm) (PROGLYtex)
   L-Prolinylglycine [extracellular space] <=> L-Prolinylglycine [periplasm]

46. Pyruvate transport via diffusion (extracellular to periplasm) (PYRtex)
   Pyruvate [extracellular space] <=> Pyruvate [periplasm]
   Genes: QOZ97_RS10655 [WP_050601422_1]

47. Sulfate transport via diffusion (extracellular to periplasm) (SO4tex)
   Sulfate [extracellular space] <=> Sulfate [periplasm]
   Genes: QOZ97_RS10655 [WP_050601422_1]

48. D-tartrate transport via diffusion (extracellular to periplasm) (TARTRDtex)
   D-tartrate [extracellular space] <=> D-tartrate [periplasm]

49. Taurine transport via diffusion (extracellular to periplasm) (TAURtex)
   Taurine [extracellular space] <=> Taurine [periplasm]
   Genes: QOZ97_RS10655 [WP_050601422_1]

50. L-valine transport via diffusion (extracellular to periplasm) (VALtex)
   L-Valine [extracellular space] <=> L-Valine [periplasm]
   Genes: QOZ97_RS10655 [WP_050601422_1]

51. Zinc (Zn+2) transport via diffusion (extracellular to periplasm) (Zn2tex)
   Zinc [extracellular space] <=> Zinc [periplasm]
   Genes: QOZ97_RS10655 [WP_050601422_1]

Genes: QOZ97_RS10655, WP_050600358.1, WP_083437445.1